Organism: Homo sapiens
Evidence: text mining, prediction, high-throughput screens or automatic expansion of pathway diagrams; not curated as such by hand

Text-mined or predicted regulation:
CDK1 (Cyclin-dependent kinase 1) acts on [this gene product] [NetworKIN; PMID 17570479]
Transcription factors without a cited paper, each regulates transcription of [this gene product]: CTCF, RUNX1, TFAP2C, VDR [PAZAR, DoRothEA confidence D]; E2F4 [ARACNe-GTEx, PAZAR, DoRothEA confidence D]; ELF5, THAP11, ZNF197 [ReMap, DoRothEA confidence D]; ETS1 [JASPAR, PAZAR, DoRothEA confidence C]
Phosphorylation at Ser321 by CDK1 [KEA; PMID 17570479]

Target: TSSC4
Identifier: Q9Y5U2
Protein name: U5 small nuclear ribonucleoprotein TSSC4